A KEGG organism pathway
Organism: Pseudomonas multiresinivorans (Prokaryotes > Bacteria > other Gammaproteobacteria > Pseudomonas)
Derived from the reference map by orthology, which does not show that the pathway is active here.

Reaction sequence 1:
Step 1: L-Aspartate => 4-Phospho-L-aspartate. ATP + L-Aspartate <=> ADP + 4-Phospho-L-aspartate (R00480, EC 2.7.2.4). Catalysed by aspartate kinase: G4G71_21505.
Step 2: 4-Phospho-L-aspartate => L-Aspartate 4-semialdehyde. L-Aspartate 4-semialdehyde + Orthophosphate + NADP+ <=> 4-Phospho-L-aspartate + NADPH + H+ (R02291, EC 1.2.1.11). Catalysed by aspartate-semialdehyde dehydrogenase: asd (G4G71_20740).
Step 3: L-Aspartate 4-semialdehyde => (2S,4S)-4-Hydroxy-2,3,4,5-tetrahydrodipicolinate. L-Aspartate 4-semialdehyde + Pyruvate <=> (2S,4S)-4-Hydroxy-2,3,4,5-tetrahydrodipicolinate + H2O (R10147, EC 4.3.3.7). Catalysed by 4-hydroxy-tetrahydrodipicolinate synthase: G4G71_10365, dapA (G4G71_15505).
Step 4: (2S,4S)-4-Hydroxy-2,3,4,5-tetrahydrodipicolinate => 2,3,4,5-Tetrahydrodipicolinate. 2,3,4,5-Tetrahydrodipicolinate + NAD+ + H2O <=> (2S,4S)-4-Hydroxy-2,3,4,5-tetrahydrodipicolinate + NADH + H+ (R04198, EC 1.17.1.8). Catalysed by 4-hydroxy-tetrahydrodipicolinate reductase: dapB (G4G71_07280). Alternatively: 2,3,4,5-Tetrahydrodipicolinate + NADP+ + H2O <=> (2S,4S)-4-Hydroxy-2,3,4,5-tetrahydrodipicolinate + NADPH + H+ (R04199, EC 1.17.1.8). Catalysed by 4-hydroxy-tetrahydrodipicolinate reductase: dapB.
Step 5: 2,3,4,5-Tetrahydrodipicolinate => N-Succinyl-2-L-amino-6-oxoheptanedioate. Succinyl-CoA + 2,3,4,5-Tetrahydrodipicolinate + H2O <=> CoA + N-Succinyl-2-L-amino-6-oxoheptanedioate (R04365, EC 2.3.1.117). Catalysed by 2,3,4,5-tetrahydropyridine-2,6-dicarboxylate N-succinyltransferase: dapD (G4G71_24730).
Step 6: N-Succinyl-2-L-amino-6-oxoheptanedioate <=> N-Succinyl-LL-2,6-diaminoheptanedioate. N-Succinyl-LL-2,6-diaminoheptanedioate + 2-Oxoglutarate <=> N-Succinyl-2-L-amino-6-oxoheptanedioate + L-Glutamate (R04475, EC 2.6.1.17). Catalysed by N-succinyldiaminopimelate aminotransferase: G4G71_24710.
Step 7: N-Succinyl-LL-2,6-diaminoheptanedioate => LL-2,6-Diaminoheptanedioate. N-Succinyl-LL-2,6-diaminoheptanedioate + H2O <=> Succinate + LL-2,6-Diaminoheptanedioate (R02734, EC 3.5.1.18). Catalysed by succinyl-diaminopimelate desuccinylase: dapE (G4G71_24755).
Step 8: LL-2,6-Diaminoheptanedioate <=> meso-2,6-Diaminoheptanedioate (R02735, EC 5.1.1.7). Catalysed by diaminopimelate epimerase: dapF (G4G71_04175), G4G71_23370.
Step 9: meso-2,6-Diaminoheptanedioate => L-Lysine. meso-2,6-Diaminoheptanedioate <=> L-Lysine + CO2 (R00451, EC 4.1.1.20). Catalysed by diaminopimelate decarboxylase: lysA (G4G71_17655).

Further reactions:
- Homoisocitrate <=> 2-Oxoadipate. Homoisocitrate + NAD+ <=> 2-Oxoadipate + CO2 + NADH + H+ (R01934, EC 1.1.1.87). Catalysed by homoisocitrate dehydrogenase: G4G71_07730.
- 2-Oxoadipate <=> L-2-Aminoadipate. L-2-Aminoadipate + 2-Oxoglutarate <=> 2-Oxoadipate + L-Glutamate (R01939, EC 2.6.1.39). Catalysed by 2-aminoadipate transaminase: G4G71_22965.
- meso-2,6-Diaminoheptanedioate => UDP-N-acetylmuramoyl-L-alanyl-gamma-D-glutamyl-meso-2,6-diaminopimelate. ATP + UDP-N-acetylmuramoyl-L-alanyl-D-glutamate + meso-2,6-Diaminoheptanedioate <=> ADP + Orthophosphate + UDP-N-acetylmuramoyl-L-alanyl-gamma-D-glutamyl-meso-2,6-diaminopimelate (R02788, EC 6.3.2.13). Catalysed by UDP-N-acetylmuramoyl-L-alanyl-D-glutamate--2,6-diaminopimelate ligase: G4G71_26870.
- UDP-N-acetylmuramoyl-L-alanyl-gamma-D-glutamyl-meso-2,6-diaminopimelate => UDP-N-acetylmuramoyl-L-alanyl-D-glutamyl-6-carboxy-L-lysyl-D-alanyl-D-alanine. ATP + UDP-N-acetylmuramoyl-L-alanyl-gamma-D-glutamyl-meso-2,6-diaminopimelate + D-Alanyl-D-alanine <=> ADP + Orthophosphate + UDP-N-acetylmuramoyl-L-alanyl-D-glutamyl-6-carboxy-L-lysyl-D-alanyl-D-alanine (R04617, EC 6.3.2.10). Catalysed by UDP-N-acetylmuramoyl-tripeptide--D-alanyl-D-alanine ligase: G4G71_26865.
- L-Homoserine <=> L-Aspartate 4-semialdehyde. L-Homoserine + NAD+ <=> L-Aspartate 4-semialdehyde + NADH + H+ (R01773, EC 1.1.1.3). Catalysed by homoserine dehydrogenase: G4G71_09685.
- L-Homoserine <=> L-Aspartate 4-semialdehyde. L-Homoserine + NADP+ <=> L-Aspartate 4-semialdehyde + NADPH + H+ (R01775, EC 1.1.1.3). Catalysed by homoserine dehydrogenase: G4G71_09685.

The pathway described above: Lysine biosynthesis - Pseudomonas multiresinivorans
KEGG pathway pmui00300
Class: Metabolism > Amino acid metabolism

Modules complete in this genome:
- Lysine biosynthesis, succinyl-DAP pathway, aspartate => lysine (M00016)
